One subsystem of EMBL GEMs Flavobacterium branchiophilum FL 15, a genome-scale metabolic model of Flavobacterium branchiophilum FL 15: 14 reactions and 3 genes.
The model file names no subsystems; reactions are grouped by the subsystem or pathway that their identifiers have in BiGG, VMH, KEGG or MetaCyc, so a group may be only a fragment of its pathway.

- Arsenate [extracellular space] <=> Arsenate [periplasm]. Arsenate transporter (extracellular to periplasm), encoded by WP_014084587.1 or WP_014085309.1.
- Benzoate [extracellular space] <=> Benzoate [periplasm]. Benzoate transport via diffusion (extracellular to periplasm), encoded by WP_014084587.1 or WP_014085309.1.
- Deoxyadenosine [extracellular space] <=> Deoxyadenosine [periplasm]. Deoxyadenosine transport via diffusion (extracellular to periplasm), no gene assigned.
- Deoxycytidine [extracellular space] <=> Deoxycytidine [periplasm]. Deoxycytidine transport via diffusion (extracellular to periplasm), no gene assigned.
- Deoxyuridine [extracellular space] <=> Deoxyuridine [periplasm]. Deoxyuridine transport via diffusion (extracellular to periplasm), no gene assigned.
- Fe-enterobactin [extracellular space] + H+ [periplasm] => H+ [cytosol] + Fe-enterobactin [periplasm]. Fe-enterobactin transport via ton system (extracellular), no gene assigned.
- Guanine [extracellular space] <=> Guanine [periplasm]. Guanine transport via diffusion (extracellular to periplasm), encoded by WP_014084587.1 or WP_014085309.1.
- Hexadecenoate (n-C16:1) [extracellular space] => Hexadecenoate (n-C16:1) [periplasm]. Hexadecenoate transport via facilitated irreversible diffusion (extracellular to periplasm), no gene assigned.
- 4-Hydroxyphenylacetate [extracellular space] <=> 4-Hydroxyphenylacetate [periplasm]. 4-hydroxyphenylacetate transport via diffusion (extracellular to periplasm), encoded by WP_014082921.1.
- Isobutyrate [extracellular space] <=> Isobutyrate [periplasm]. Isobutyrate transport via diffusion (extracellular to periplasm), encoded by WP_014084587.1 or WP_014085309.1.
- KDO(2)-lipid IV(A) [periplasm] => KDO(2)-lipid IV(A) [extracellular space]. KDO(2)-lipid IV A transport via vector (periplasm to extracellular), no gene assigned.
- Octadecenoate (n-C18:1) [extracellular space] => Octadecenoate (n-C18:1) [periplasm]. Octadecenoate (n-C18:1) transport via facilitated irreversible diffusion (extracellular to periplasm), no gene assigned.
- Oxalate [extracellular space] <=> Oxalate [periplasm]. Oxalate:Formate antiporter (extracellular to periplasm), encoded by WP_014084587.1 or WP_014085309.1.
- Toluene [extracellular space] <=> Toluene [periplasm]. Toluene  outer membrane porin transport, encoded by WP_014084587.1 or WP_014085309.1.

Subsystem: Transport, Outer Membrane